Gorai.002G177000 targets (part 4 of 5)
Gossypium raimondii, PlantRegMap

Method: promoter scan with the factor's binding motif, no further support

Genes with the motif in their promoter, continued:
Gorai.008G265600, Gorai.008G265800, Gorai.008G266000, Gorai.008G267900, Gorai.008G269500, Gorai.008G270000, Gorai.008G270100, Gorai.008G271000, Gorai.008G271300, Gorai.008G272600, Gorai.008G272700, Gorai.008G273000, Gorai.008G274200, Gorai.008G275100, Gorai.008G277900, Gorai.008G278700, Gorai.008G278800, Gorai.008G279300, Gorai.008G280500, Gorai.008G280800, Gorai.008G281700, Gorai.008G282900, Gorai.008G283600, Gorai.008G285000, Gorai.008G285300,
Gorai.008G286100, Gorai.008G286200, Gorai.008G286700, Gorai.008G287500, Gorai.008G287600, Gorai.008G287700, Gorai.008G288300, Gorai.008G288400, Gorai.008G288500, Gorai.008G289200, Gorai.008G289800, Gorai.008G290200, Gorai.008G290700, Gorai.008G291000, Gorai.008G291600, Gorai.008G291700, Gorai.008G292400, Gorai.008G293500, Gorai.008G294000, Gorai.008G294700, Gorai.008G294800, Gorai.008G294900, Gorai.008G295600, Gorai.008G295700, Gorai.008G296200,
Gorai.008G297300, Gorai.008G297800, Gorai.008G298200, Gorai.008G298700, Gorai.009G000100, Gorai.009G000900, Gorai.009G001100, Gorai.009G001200, Gorai.009G002400, Gorai.009G003100, Gorai.009G003400, Gorai.009G003500, Gorai.009G003600, Gorai.009G003700, Gorai.009G004400, Gorai.009G004600, Gorai.009G005200, Gorai.009G005600, Gorai.009G005700, Gorai.009G005800, Gorai.009G006600, Gorai.009G006700, Gorai.009G007400, Gorai.009G008200, Gorai.009G008400,
Gorai.009G009200, Gorai.009G009800, Gorai.009G010300, Gorai.009G010400, Gorai.009G010900, Gorai.009G011000, Gorai.009G011800, Gorai.009G012400, Gorai.009G012600, Gorai.009G013200, Gorai.009G013700, Gorai.009G013800, Gorai.009G014400, Gorai.009G014800, Gorai.009G015100, Gorai.009G015400, Gorai.009G015900, Gorai.009G016300, Gorai.009G016700, Gorai.009G017900, Gorai.009G018100, Gorai.009G018700, Gorai.009G018800, Gorai.009G020500, Gorai.009G021200,
Gorai.009G022100, Gorai.009G022300, Gorai.009G022700, Gorai.009G022900, Gorai.009G023000, Gorai.009G023500, Gorai.009G023600, Gorai.009G023700, Gorai.009G023800, Gorai.009G025300, Gorai.009G025900, Gorai.009G026000, Gorai.009G026500, Gorai.009G026600, Gorai.009G027300, Gorai.009G027500, Gorai.009G027600, Gorai.009G027800, Gorai.009G028500, Gorai.009G029400, Gorai.009G030000, Gorai.009G030900, Gorai.009G031100, Gorai.009G031200, Gorai.009G031400,
Gorai.009G032200, Gorai.009G032300, Gorai.009G032400, Gorai.009G032600, Gorai.009G033200, Gorai.009G034200, Gorai.009G034400, Gorai.009G034500, Gorai.009G035800, Gorai.009G037600, Gorai.009G038000, Gorai.009G038700, Gorai.009G039200, Gorai.009G039400, Gorai.009G039500, Gorai.009G039600, Gorai.009G040000, Gorai.009G042100, Gorai.009G042700, Gorai.009G044200, Gorai.009G044300, Gorai.009G044500, Gorai.009G045400, Gorai.009G046500, Gorai.009G047000,
Gorai.009G047200, Gorai.009G047800, Gorai.009G047900, Gorai.009G048200, Gorai.009G048900, Gorai.009G049100, Gorai.009G049900, Gorai.009G050200, Gorai.009G051300, Gorai.009G051400, Gorai.009G051500, Gorai.009G051700, Gorai.009G052500, Gorai.009G053400, Gorai.009G054300, Gorai.009G054800, Gorai.009G055000, Gorai.009G055300, Gorai.009G055400, Gorai.009G055600, Gorai.009G055700, Gorai.009G055800, Gorai.009G055900, Gorai.009G056100, Gorai.009G056600,
Gorai.009G057800, Gorai.009G058400, Gorai.009G058700, Gorai.009G058800, Gorai.009G059100, Gorai.009G059200, Gorai.009G059800, Gorai.009G060600, Gorai.009G060900, Gorai.009G061300, Gorai.009G062100, Gorai.009G062300, Gorai.009G062700, Gorai.009G063100, Gorai.009G063200, Gorai.009G063400, Gorai.009G065000, Gorai.009G066000, Gorai.009G066300, Gorai.009G066600, Gorai.009G066700, Gorai.009G067700, Gorai.009G067900, Gorai.009G068900, Gorai.009G069800,
Gorai.009G069900, Gorai.009G070800, Gorai.009G071600, Gorai.009G071800, Gorai.009G072100, Gorai.009G072900, Gorai.009G073700, Gorai.009G074800, Gorai.009G074900, Gorai.009G075400, Gorai.009G075600, Gorai.009G075700, Gorai.009G075800, Gorai.009G075900, Gorai.009G076100, Gorai.009G078000, Gorai.009G078100, Gorai.009G078200, Gorai.009G078600, Gorai.009G080400, Gorai.009G081200, Gorai.009G081700, Gorai.009G082000, Gorai.009G082300, Gorai.009G083600,
Gorai.009G083800, Gorai.009G084700, Gorai.009G085300, Gorai.009G087200, Gorai.009G087400, Gorai.009G087900, Gorai.009G088100, Gorai.009G088300, Gorai.009G088900, Gorai.009G089300, Gorai.009G090100, Gorai.009G090200, Gorai.009G091100, Gorai.009G091300, Gorai.009G091600, Gorai.009G092600, Gorai.009G093100, Gorai.009G093400, Gorai.009G093700, Gorai.009G095000, Gorai.009G095400, Gorai.009G096200, Gorai.009G096300, Gorai.009G097100, Gorai.009G097500,
Gorai.009G098500, Gorai.009G098600, Gorai.009G100400, Gorai.009G102000, Gorai.009G102900, Gorai.009G103400, Gorai.009G103500, Gorai.009G104400, Gorai.009G105200, Gorai.009G105400, Gorai.009G105500, Gorai.009G106200, Gorai.009G106600, Gorai.009G106700, Gorai.009G107100, Gorai.009G107400, Gorai.009G107800, Gorai.009G108000, Gorai.009G108500, Gorai.009G109200, Gorai.009G109400, Gorai.009G110600, Gorai.009G110700, Gorai.009G110800, Gorai.009G111100,
Gorai.009G111400, Gorai.009G112000, Gorai.009G112100, Gorai.009G113000, Gorai.009G113600, Gorai.009G113700, Gorai.009G114300, Gorai.009G114700, Gorai.009G115100, Gorai.009G116300, Gorai.009G116400, Gorai.009G116900, Gorai.009G117600, Gorai.009G118200, Gorai.009G118700, Gorai.009G119300, Gorai.009G119500, Gorai.009G120800, Gorai.009G121000, Gorai.009G121600, Gorai.009G121700, Gorai.009G122100, Gorai.009G122500, Gorai.009G122900, Gorai.009G123100,
Gorai.009G123300, Gorai.009G123700, Gorai.009G123800, Gorai.009G123900, Gorai.009G124000, Gorai.009G124500, Gorai.009G124600, Gorai.009G124800, Gorai.009G125100, Gorai.009G126400, Gorai.009G127100, Gorai.009G127500, Gorai.009G129100, Gorai.009G129400, Gorai.009G129600, Gorai.009G129700, Gorai.009G129800, Gorai.009G130400, Gorai.009G131400, Gorai.009G132000, Gorai.009G132100, Gorai.009G132200, Gorai.009G132300, Gorai.009G132800, Gorai.009G133200,
Gorai.009G134000, Gorai.009G134400, Gorai.009G134600, Gorai.009G135100, Gorai.009G135300, Gorai.009G136100, Gorai.009G136800, Gorai.009G136900, Gorai.009G137500, Gorai.009G137700, Gorai.009G137800, Gorai.009G138100, Gorai.009G139900, Gorai.009G140300, Gorai.009G141200, Gorai.009G141500, Gorai.009G141600, Gorai.009G142500, Gorai.009G143100, Gorai.009G143300, Gorai.009G143700, Gorai.009G143800, Gorai.009G143900, Gorai.009G144100, Gorai.009G145300,
Gorai.009G145900, Gorai.009G146300, Gorai.009G146400, Gorai.009G146600, Gorai.009G146800, Gorai.009G147000, Gorai.009G147100, Gorai.009G147400, Gorai.009G148100, Gorai.009G149600, Gorai.009G150000, Gorai.009G150300, Gorai.009G150800, Gorai.009G151600, Gorai.009G151700, Gorai.009G151800, Gorai.009G152000, Gorai.009G152500, Gorai.009G152700, Gorai.009G153000, Gorai.009G153700, Gorai.009G154600, Gorai.009G154700, Gorai.009G155000, Gorai.009G155100,
Gorai.009G155800, Gorai.009G157400, Gorai.009G157600, Gorai.009G157700, Gorai.009G157900, Gorai.009G158500, Gorai.009G158800, Gorai.009G159800, Gorai.009G160000, Gorai.009G160100, Gorai.009G160400, Gorai.009G160500, Gorai.009G161000, Gorai.009G161300, Gorai.009G161500, Gorai.009G161600, Gorai.009G161800, Gorai.009G161900, Gorai.009G162100, Gorai.009G162200, Gorai.009G162300, Gorai.009G162500, Gorai.009G163400, Gorai.009G164400, Gorai.009G165100,
Gorai.009G165700, Gorai.009G166100, Gorai.009G166300, Gorai.009G166400, Gorai.009G166500, Gorai.009G166900, Gorai.009G167900, Gorai.009G168200, Gorai.009G168500, Gorai.009G168800, Gorai.009G168900, Gorai.009G169700, Gorai.009G170000, Gorai.009G170200, Gorai.009G171500, Gorai.009G172000, Gorai.009G172700, Gorai.009G172800, Gorai.009G173000, Gorai.009G174000, Gorai.009G174500, Gorai.009G174800, Gorai.009G175000, Gorai.009G175400, Gorai.009G175900,
Gorai.009G176800, Gorai.009G177900, Gorai.009G178400, Gorai.009G178800, Gorai.009G178900, Gorai.009G179500, Gorai.009G179800, Gorai.009G181500, Gorai.009G182400, Gorai.009G183400, Gorai.009G183700, Gorai.009G183900, Gorai.009G184000, Gorai.009G184300, Gorai.009G185100, Gorai.009G185300, Gorai.009G185500, Gorai.009G187700, Gorai.009G188000, Gorai.009G188200, Gorai.009G188500, Gorai.009G190800, Gorai.009G191500, Gorai.009G191600, Gorai.009G192200,
Gorai.009G192300, Gorai.009G193200, Gorai.009G193500, Gorai.009G193600, Gorai.009G194100, Gorai.009G194400, Gorai.009G195400, Gorai.009G195500, Gorai.009G195800, Gorai.009G195900, Gorai.009G196500, Gorai.009G196700, Gorai.009G197200, Gorai.009G197400, Gorai.009G197500, Gorai.009G197800, Gorai.009G197900, Gorai.009G199100, Gorai.009G199300, Gorai.009G200000, Gorai.009G200500, Gorai.009G200700, Gorai.009G201200, Gorai.009G201300, Gorai.009G202400,
Gorai.009G203300, Gorai.009G203400, Gorai.009G203800, Gorai.009G204600, Gorai.009G204900, Gorai.009G205600, Gorai.009G206000, Gorai.009G206700, Gorai.009G207000, Gorai.009G208100, Gorai.009G208300, Gorai.009G208800, Gorai.009G208900, Gorai.009G209000, Gorai.009G209100, Gorai.009G209800, Gorai.009G209900, Gorai.009G210500, Gorai.009G210700, Gorai.009G211100, Gorai.009G211300, Gorai.009G212200, Gorai.009G212900, Gorai.009G213300, Gorai.009G213500,
Gorai.009G213600, Gorai.009G213900, Gorai.009G214100, Gorai.009G214200, Gorai.009G214300, Gorai.009G214400, Gorai.009G214600, Gorai.009G214800, Gorai.009G215300, Gorai.009G215400, Gorai.009G215600, Gorai.009G215900, Gorai.009G216200, Gorai.009G216800, Gorai.009G217100, Gorai.009G217400, Gorai.009G217500, Gorai.009G217900, Gorai.009G218100, Gorai.009G218300, Gorai.009G218400, Gorai.009G218600, Gorai.009G218800, Gorai.009G219100, Gorai.009G220300,
Gorai.009G220500, Gorai.009G220600, Gorai.009G220800, Gorai.009G221300, Gorai.009G222200, Gorai.009G222300, Gorai.009G222900, Gorai.009G223000, Gorai.009G224300, Gorai.009G224600, Gorai.009G225300, Gorai.009G225400, Gorai.009G225600, Gorai.009G226000, Gorai.009G227200, Gorai.009G227600, Gorai.009G229300, Gorai.009G229500, Gorai.009G230000, Gorai.009G230300, Gorai.009G231800, Gorai.009G232000, Gorai.009G232100, Gorai.009G233000, Gorai.009G233100,
Gorai.009G233200, Gorai.009G233400, Gorai.009G234100, Gorai.009G235400, Gorai.009G235500, Gorai.009G235800, Gorai.009G236700, Gorai.009G237000, Gorai.009G238300, Gorai.009G238400, Gorai.009G238600, Gorai.009G238800, Gorai.009G239500, Gorai.009G241500, Gorai.009G241600, Gorai.009G241700, Gorai.009G241800, Gorai.009G242100, Gorai.009G243900, Gorai.009G244000, Gorai.009G245000, Gorai.009G245100, Gorai.009G245200, Gorai.009G245400, Gorai.009G245900,
Gorai.009G246000, Gorai.009G246600, Gorai.009G246700, Gorai.009G246900, Gorai.009G247400, Gorai.009G247500, Gorai.009G247600, Gorai.009G247700, Gorai.009G247900, Gorai.009G248100, Gorai.009G249900, Gorai.009G251100, Gorai.009G251400, Gorai.009G253600, Gorai.009G253700, Gorai.009G254200, Gorai.009G254300, Gorai.009G254400, Gorai.009G254500, Gorai.009G255100, Gorai.009G256100, Gorai.009G256200, Gorai.009G256600, Gorai.009G256700, Gorai.009G256800,
Gorai.009G256900, Gorai.009G257300, Gorai.009G258000, Gorai.009G258100, Gorai.009G258600, Gorai.009G258800, Gorai.009G259200, Gorai.009G259700, Gorai.009G260100, Gorai.009G260200, Gorai.009G260500, Gorai.009G260800, Gorai.009G260900, Gorai.009G261500, Gorai.009G262100, Gorai.009G263700, Gorai.009G264300, Gorai.009G264400, Gorai.009G265300, Gorai.009G265500, Gorai.009G265800, Gorai.009G266400, Gorai.009G267200, Gorai.009G267400, Gorai.009G267700,
Gorai.009G268000, Gorai.009G268100, Gorai.009G268400, Gorai.009G269200, Gorai.009G269300, Gorai.009G269400, Gorai.009G270400, Gorai.009G271100, Gorai.009G271300, Gorai.009G272200, Gorai.009G272900, Gorai.009G273200, Gorai.009G273300, Gorai.009G273900, Gorai.009G274000, Gorai.009G274100, Gorai.009G274200, Gorai.009G274400, Gorai.009G274900, Gorai.009G275200, Gorai.009G275600, Gorai.009G276200, Gorai.009G277200, Gorai.009G277400, Gorai.009G277500,
Gorai.009G278900, Gorai.009G279000, Gorai.009G279100, Gorai.009G279400, Gorai.009G279600, Gorai.009G279700, Gorai.009G279900, Gorai.009G280200, Gorai.009G280500, Gorai.009G280600, Gorai.009G281800, Gorai.009G281900, Gorai.009G282100, Gorai.009G282300, Gorai.009G282700, Gorai.009G284000, Gorai.009G284100, Gorai.009G284400, Gorai.009G285000, Gorai.009G286500, Gorai.009G287100, Gorai.009G287500, Gorai.009G288400, Gorai.009G288900, Gorai.009G289000,
Gorai.009G289200, Gorai.009G289300, Gorai.009G289400, Gorai.009G289600, Gorai.009G290400, Gorai.009G290500, Gorai.009G291700, Gorai.009G291800, Gorai.009G293100, Gorai.009G293900, Gorai.009G294000, Gorai.009G294600, Gorai.009G295500, Gorai.009G295700, Gorai.009G296200, Gorai.009G296300, Gorai.009G296900, Gorai.009G297000, Gorai.009G297100, Gorai.009G297800, Gorai.009G298600, Gorai.009G298900, Gorai.009G300800, Gorai.009G301100, Gorai.009G301200,
Gorai.009G301400, Gorai.009G301600, Gorai.009G301800, Gorai.009G302300, Gorai.009G302500, Gorai.009G303000, Gorai.009G304200, Gorai.009G304500, Gorai.009G304700, Gorai.009G306900, Gorai.009G307200, Gorai.009G308200, Gorai.009G309400, Gorai.009G309900, Gorai.009G310100, Gorai.009G311000, Gorai.009G311200, Gorai.009G311900, Gorai.009G313100, Gorai.009G313700, Gorai.009G314800, Gorai.009G315800, Gorai.009G315900, Gorai.009G316100, Gorai.009G316300,
Gorai.009G316400, Gorai.009G317000, Gorai.009G317400, Gorai.009G319300, Gorai.009G319700, Gorai.009G320100, Gorai.009G321900, Gorai.009G322100, Gorai.009G322300, Gorai.009G322500, Gorai.009G322700, Gorai.009G323300, Gorai.009G324300, Gorai.009G324600, Gorai.009G326400, Gorai.009G326800, Gorai.009G327100, Gorai.009G327700, Gorai.009G327800, Gorai.009G327900, Gorai.009G329000, Gorai.009G329200, Gorai.009G329400, Gorai.009G329600, Gorai.009G329800,
Gorai.009G330700, Gorai.009G331000, Gorai.009G332100, Gorai.009G332300, Gorai.009G332700, Gorai.009G337100, Gorai.009G337600, Gorai.009G338200, Gorai.009G338500, Gorai.009G338900, Gorai.009G340400, Gorai.009G340900, Gorai.009G341500, Gorai.009G342200, Gorai.009G343600, Gorai.009G344500, Gorai.009G344800, Gorai.009G345000, Gorai.009G345400, Gorai.009G345800, Gorai.009G346100, Gorai.009G347400, Gorai.009G348300, Gorai.009G348500, Gorai.009G348600,
Gorai.009G348700, Gorai.009G348900, Gorai.009G350000, Gorai.009G350900, Gorai.009G351200, Gorai.009G351400, Gorai.009G351600, Gorai.009G351700, Gorai.009G352900, Gorai.009G353100, Gorai.009G353300, Gorai.009G354300, Gorai.009G354600, Gorai.009G354700, Gorai.009G354800, Gorai.009G354900, Gorai.009G355100, Gorai.009G355300, Gorai.009G355500, Gorai.009G355800, Gorai.009G359700, Gorai.009G360200, Gorai.009G364400, Gorai.009G365400, Gorai.009G365600,
Gorai.009G366600, Gorai.009G367500, Gorai.009G367700, Gorai.009G371200, Gorai.009G373800, Gorai.009G374000, Gorai.009G374100, Gorai.009G374700, Gorai.009G374800, Gorai.009G374900, Gorai.009G375200, Gorai.009G376400, Gorai.009G376900, Gorai.009G377200, Gorai.009G377600, Gorai.009G377800, Gorai.009G377900, Gorai.009G378300, Gorai.009G378500, Gorai.009G378800, Gorai.009G378900, Gorai.009G379000, Gorai.009G379200, Gorai.009G380800, Gorai.009G381600,
Gorai.009G383500, Gorai.009G384000, Gorai.009G384400, Gorai.009G390200, Gorai.009G391400, Gorai.009G391600, Gorai.009G392300, Gorai.009G392700, Gorai.009G393400, Gorai.009G393800, Gorai.009G394700, Gorai.009G394800, Gorai.009G395500, Gorai.009G395900, Gorai.009G396200, Gorai.009G396900, Gorai.009G397000, Gorai.009G397200, Gorai.009G397700, Gorai.009G397800, Gorai.009G398200, Gorai.009G398300, Gorai.009G399000, Gorai.009G399800, Gorai.009G400200,
Gorai.009G401900, Gorai.009G402200, Gorai.009G402800, Gorai.009G403200, Gorai.009G403500, Gorai.009G404100, Gorai.009G404700, Gorai.009G404800, Gorai.009G405300, Gorai.009G405500, Gorai.009G405700, Gorai.009G406300, Gorai.009G406500, Gorai.009G406800, Gorai.009G407700, Gorai.009G408100, Gorai.009G408600, Gorai.009G409000, Gorai.009G409400, Gorai.009G411200, Gorai.009G411400, Gorai.009G411700, Gorai.009G412900, Gorai.009G413400, Gorai.009G413800,
Gorai.009G413900, Gorai.009G414700, Gorai.009G415500, Gorai.009G416100, Gorai.009G416600, Gorai.009G416700, Gorai.009G417000, Gorai.009G418300, Gorai.009G418600, Gorai.009G418800, Gorai.009G419200, Gorai.009G420000, Gorai.009G420300, Gorai.009G420400, Gorai.009G421200, Gorai.009G421700, Gorai.009G421800, Gorai.009G422100, Gorai.009G422500, Gorai.009G423100, Gorai.009G423200, Gorai.009G423600, Gorai.009G424000, Gorai.009G424300, Gorai.009G426300,
Gorai.009G426400, Gorai.009G427300, Gorai.009G428100, Gorai.009G429300, Gorai.009G431100, Gorai.009G432100, Gorai.009G433100, Gorai.009G433600, Gorai.009G433700, Gorai.009G435000, Gorai.009G435800, Gorai.009G436800, Gorai.009G436900, Gorai.009G437600, Gorai.009G437800, Gorai.009G439500, Gorai.009G441000, Gorai.009G442400, Gorai.009G442500, Gorai.009G443600, Gorai.009G443700, Gorai.009G444200, Gorai.009G444500, Gorai.009G446000, Gorai.009G447100,
Gorai.009G447200, Gorai.009G447500, Gorai.009G449100, Gorai.009G449900, Gorai.009G451400, Gorai.009G451500, Gorai.009G451600, Gorai.009G452400, Gorai.009G453000, Gorai.009G453200, Gorai.009G453700, Gorai.009G454500, Gorai.009G454600, Gorai.010G000100, Gorai.010G000600, Gorai.010G001400, Gorai.010G002400, Gorai.010G002900, Gorai.010G004100, Gorai.010G004200, Gorai.010G004700, Gorai.010G005300, Gorai.010G005400, Gorai.010G006300, Gorai.010G006800,
Gorai.010G006900, Gorai.010G007000, Gorai.010G008000, Gorai.010G008900, Gorai.010G009000, Gorai.010G009100, Gorai.010G009300, Gorai.010G010000, Gorai.010G010200, Gorai.010G011000, Gorai.010G011300, Gorai.010G011700, Gorai.010G012800, Gorai.010G013600, Gorai.010G014400, Gorai.010G014600, Gorai.010G014900, Gorai.010G016200, Gorai.010G016800, Gorai.010G017100, Gorai.010G017700, Gorai.010G018400, Gorai.010G019200, Gorai.010G020400, Gorai.010G021000,
Gorai.010G021500, Gorai.010G021900, Gorai.010G022400, Gorai.010G023200, Gorai.010G023800, Gorai.010G024300, Gorai.010G024500, Gorai.010G025000, Gorai.010G025700, Gorai.010G026400, Gorai.010G027100, Gorai.010G028600, Gorai.010G028800, Gorai.010G030200, Gorai.010G031000, Gorai.010G031800, Gorai.010G032400, Gorai.010G032900, Gorai.010G033100, Gorai.010G033200, Gorai.010G034000, Gorai.010G034800, Gorai.010G035000, Gorai.010G035800, Gorai.010G038500,
Gorai.010G039000, Gorai.010G039200, Gorai.010G039300, Gorai.010G039400, Gorai.010G039700, Gorai.010G039800, Gorai.010G039900, Gorai.010G040900, Gorai.010G041100, Gorai.010G041500, Gorai.010G041800, Gorai.010G042400, Gorai.010G042900, Gorai.010G043200, Gorai.010G043600, Gorai.010G044200, Gorai.010G045700, Gorai.010G045800, Gorai.010G046400, Gorai.010G046500, Gorai.010G046600, Gorai.010G046700, Gorai.010G046800, Gorai.010G047700, Gorai.010G047800,
Gorai.010G047900, Gorai.010G048000, Gorai.010G048200, Gorai.010G048700, Gorai.010G049000, Gorai.010G049300, Gorai.010G049500, Gorai.010G050200, Gorai.010G050900, Gorai.010G051100, Gorai.010G051300, Gorai.010G051800, Gorai.010G051900, Gorai.010G052000, Gorai.010G052200, Gorai.010G053000, Gorai.010G053500, Gorai.010G053800, Gorai.010G054600, Gorai.010G054700, Gorai.010G054800, Gorai.010G055000, Gorai.010G055300, Gorai.010G055500, Gorai.010G055600,
Gorai.010G055700, Gorai.010G055900, Gorai.010G056000, Gorai.010G056300, Gorai.010G056500, Gorai.010G056600, Gorai.010G057100, Gorai.010G057400, Gorai.010G057900, Gorai.010G058700, Gorai.010G059000, Gorai.010G059800, Gorai.010G060500, Gorai.010G060600, Gorai.010G060800, Gorai.010G061100, Gorai.010G061200, Gorai.010G061900, Gorai.010G063100, Gorai.010G064200, Gorai.010G065500, Gorai.010G065700, Gorai.010G066800, Gorai.010G066900, Gorai.010G067300,
Gorai.010G067400, Gorai.010G069600, Gorai.010G070500, Gorai.010G070700, Gorai.010G071100, Gorai.010G072000, Gorai.010G072600, Gorai.010G072800, Gorai.010G073200, Gorai.010G073400, Gorai.010G074000, Gorai.010G074300, Gorai.010G076600, Gorai.010G077100, Gorai.010G077500, Gorai.010G077800, Gorai.010G078400, Gorai.010G078500, Gorai.010G078600, Gorai.010G078900, Gorai.010G079600, Gorai.010G080700, Gorai.010G082700, Gorai.010G082900, Gorai.010G083000,
Gorai.010G083200, Gorai.010G083600, Gorai.010G084400, Gorai.010G084700, Gorai.010G084900, Gorai.010G085900, Gorai.010G086100, Gorai.010G086300, Gorai.010G086400, Gorai.010G086600, Gorai.010G086900, Gorai.010G088000, Gorai.010G088500, Gorai.010G089200, Gorai.010G089500, Gorai.010G089600, Gorai.010G090700, Gorai.010G090900, Gorai.010G091400, Gorai.010G091500, Gorai.010G092000, Gorai.010G092500, Gorai.010G092800, Gorai.010G093200, Gorai.010G093300,
Gorai.010G093400, Gorai.010G094100, Gorai.010G094900, Gorai.010G095400, Gorai.010G095900, Gorai.010G096100, Gorai.010G096300, Gorai.010G096700, Gorai.010G096800, Gorai.010G097300, Gorai.010G097600, Gorai.010G099100, Gorai.010G099600, Gorai.010G099700, Gorai.010G100300, Gorai.010G100800, Gorai.010G101800, Gorai.010G103700, Gorai.010G104000, Gorai.010G104200, Gorai.010G104300, Gorai.010G104900, Gorai.010G106200, Gorai.010G106400, Gorai.010G107600,
Gorai.010G108600, Gorai.010G108800, Gorai.010G111300, Gorai.010G111500, Gorai.010G112400, Gorai.010G112800, Gorai.010G113800, Gorai.010G114400, Gorai.010G115500, Gorai.010G115600, Gorai.010G116300, Gorai.010G116500, Gorai.010G117200, Gorai.010G117900, Gorai.010G118000, Gorai.010G119200, Gorai.010G120300, Gorai.010G120600, Gorai.010G120700, Gorai.010G121800, Gorai.010G121900, Gorai.010G122800, Gorai.010G123100, Gorai.010G123300, Gorai.010G123500,
Gorai.010G123600, Gorai.010G123900, Gorai.010G124100, Gorai.010G124400, Gorai.010G124900, Gorai.010G125900, Gorai.010G126100, Gorai.010G127100, Gorai.010G127600, Gorai.010G127800, Gorai.010G128000, Gorai.010G128100, Gorai.010G128700, Gorai.010G128800, Gorai.010G128900, Gorai.010G129000, Gorai.010G129800, Gorai.010G129900, Gorai.010G130300, Gorai.010G130900, Gorai.010G131700, Gorai.010G131900, Gorai.010G132000, Gorai.010G133200, Gorai.010G133800,
Gorai.010G134300, Gorai.010G134400, Gorai.010G134500, Gorai.010G134900, Gorai.010G135200, Gorai.010G135900, Gorai.010G136200, Gorai.010G136300, Gorai.010G136800, Gorai.010G136900, Gorai.010G137100, Gorai.010G137400, Gorai.010G137500, Gorai.010G137700, Gorai.010G137800, Gorai.010G138300, Gorai.010G138400, Gorai.010G138500, Gorai.010G138600, Gorai.010G139800, Gorai.010G140600, Gorai.010G140900, Gorai.010G141200, Gorai.010G141900, Gorai.010G142200,
Gorai.010G142300, Gorai.010G142700, Gorai.010G144100, Gorai.010G144800, Gorai.010G146600, Gorai.010G147300, Gorai.010G147400, Gorai.010G148000, Gorai.010G148100, Gorai.010G148500, Gorai.010G148600, Gorai.010G149200, Gorai.010G149300, Gorai.010G149400, Gorai.010G149600, Gorai.010G150100, Gorai.010G150400, Gorai.010G150500, Gorai.010G151300, Gorai.010G151500, Gorai.010G152100, Gorai.010G152300, Gorai.010G152900, Gorai.010G153100, Gorai.010G153400,
Gorai.010G154600, Gorai.010G155500, Gorai.010G158100, Gorai.010G158300, Gorai.010G158400, Gorai.010G158500, Gorai.010G159100, Gorai.010G159400, Gorai.010G159900, Gorai.010G161400, Gorai.010G161700, Gorai.010G162500, Gorai.010G164800, Gorai.010G166000, Gorai.010G166100, Gorai.010G166800, Gorai.010G166900, Gorai.010G168400, Gorai.010G168600, Gorai.010G171600, Gorai.010G171900, Gorai.010G172200, Gorai.010G172300, Gorai.010G172600, Gorai.010G174000,
Gorai.010G174500, Gorai.010G174600, Gorai.010G174800, Gorai.010G175000, Gorai.010G175700, Gorai.010G176100, Gorai.010G176200, Gorai.010G176300, Gorai.010G176500, Gorai.010G176700, Gorai.010G177600, Gorai.010G177800, Gorai.010G178600, Gorai.010G179000, Gorai.010G179600, Gorai.010G180400, Gorai.010G180500, Gorai.010G180900, Gorai.010G181100, Gorai.010G182800, Gorai.010G183800, Gorai.010G184100, Gorai.010G184300, Gorai.010G186500, Gorai.010G187300,
Gorai.010G187400, Gorai.010G188200, Gorai.010G188300, Gorai.010G188400, Gorai.010G188500, Gorai.010G189500, Gorai.010G189600, Gorai.010G189700, Gorai.010G189900, Gorai.010G190800, Gorai.010G190900, Gorai.010G191000, Gorai.010G192700, Gorai.010G193500, Gorai.010G194700, Gorai.010G194800, Gorai.010G195200, Gorai.010G198300, Gorai.010G199100, Gorai.010G199200, Gorai.010G200100, Gorai.010G200800, Gorai.010G201000, Gorai.010G202100, Gorai.010G204400,
Gorai.010G204700, Gorai.010G206100, Gorai.010G206200, Gorai.010G206500, Gorai.010G206900, Gorai.010G207300, Gorai.010G207400, Gorai.010G208100, Gorai.010G209000, Gorai.010G209100, Gorai.010G209800, Gorai.010G210500, Gorai.010G210600, Gorai.010G211800, Gorai.010G212500, Gorai.010G215500, Gorai.010G216100, Gorai.010G216200, Gorai.010G216500, Gorai.010G217900, Gorai.010G218300, Gorai.010G219100, Gorai.010G219200, Gorai.010G219600, Gorai.010G220400,
Gorai.010G222100, Gorai.010G222900, Gorai.010G223000, Gorai.010G223900, Gorai.010G225400, Gorai.010G225500, Gorai.010G225800, Gorai.010G226300, Gorai.010G226500, Gorai.010G227200, Gorai.010G227400, Gorai.010G228700, Gorai.010G229200, Gorai.010G229500, Gorai.010G229600, Gorai.010G230600, Gorai.010G231300, Gorai.010G231600, Gorai.010G232500, Gorai.010G232900, Gorai.010G233000, Gorai.010G233100, Gorai.010G233600, Gorai.010G234200, Gorai.010G235700,
Gorai.010G236300, Gorai.010G236800, Gorai.010G236900, Gorai.010G237300, Gorai.010G237400, Gorai.010G237900, Gorai.010G238600, Gorai.010G240900, Gorai.010G241000, Gorai.010G241300, Gorai.010G243500, Gorai.010G243600, Gorai.010G244000, Gorai.010G244200, Gorai.010G244300, Gorai.010G244600, Gorai.010G244900, Gorai.010G245000, Gorai.010G245700, Gorai.010G245800, Gorai.010G246500, Gorai.010G246700, Gorai.010G246800, Gorai.010G247500, Gorai.010G248500
